NAD(+) biosynthesis in Oleidesulfovibrio alaskensis G20

Class: Cofactor biosynthesis. Proteins placed by automatic annotation (unreviewed entries).

Sub-pathway: deamido-NAD(+) from nicotinate D-ribonucleotide
Step 1 of 1: nicotinate-nucleotide adenylyltransferase (EC 2.7.7.18). Genes: nadD (Dde_1632, Q311G7)
  nicotinate beta-D-ribonucleotide + ATP + H(+) = deamido-NAD(+) + diphosphate [RHEA:22860]

Sub-pathway: NAD(+) from deamido-NAD(+) (L-Gln route)
Step 1 of 1: NAD(+) synthase (glutamine-hydrolyzing) (EC 6.3.5.1). Genes: nadE (Dde_2091, Q30ZK8)
  deamido-NAD(+) + L-glutamine + ATP + H2O = L-glutamate + AMP + diphosphate + NAD(+) + H(+) [RHEA:24384]

Sub-pathway: iminoaspartate from L-aspartate (oxidase route)
Step 1 of 1: L-aspartate oxidase (EC 1.4.3.16). Genes: Dde_1829 (Q310M0)
  L-aspartate + O2 = iminosuccinate + H2O2 [RHEA:25876]

Not placed at a step:
Other members. Genes: Dde_1831 (Q310L8), Dde_1830 (Q310L9)
